# Acarbose and validamycin biosynthesis - Treponema rectale
KEGG pathway trc00525
Organism: Treponema rectale (Prokaryotes > Bacteria > Spirochaetota > Treponema)
Projected from a reference pathway through KEGG orthologs, so not all of it need apply to this organism.
Class: Metabolism > Biosynthesis of other secondary metabolites

## Reactions
D-Glucose 1-phosphate => dTDP-glucose. dTTP + D-Glucose 1-phosphate <=> Diphosphate + dTDP-glucose (R02328, EC 2.7.7.24). Catalysed by glucose-1-phosphate thymidylyltransferase: rfbA (DYE49_02335), DYE49_02415, rfbA (DYE49_05365).
dTDP-glucose => dTDP-4-oxo-6-deoxy-D-glucose. dTDP-glucose <=> dTDP-4-oxo-6-deoxy-D-glucose + H2O (R06513, EC 4.2.1.46). Catalysed by dTDP-glucose 4,6-dehydratase: rfbB (DYE49_02320), rfbB (DYE49_05375).
